Organism: Sorghum bicolor
Source: MapMan bin assignment (PLAZA 5.0)

Ribokinase (1):
LOC8061825

MapMan bin: Carbohydrate metabolism > ribose metabolism
Identifier: 3.8
Parent bin: Carbohydrate metabolism
Child terms with annotated genes: Carbohydrate metabolism > ribose metabolism > ribokinase (1)
